Phenylalanine metabolism in Anaerobaculum hydrogeniformans OS1 ATCC BAA 1850
Subsystem of AGORA2 Anaerobaculum hydrogeniformans OS1 ATCC BAA 1850, a genome-scale metabolic model of Anaerobaculum hydrogeniformans OS1 ATCC BAA 1850, version 2.01. It holds 11 reactions and 14 genes.

1. 3-deoxy-D-arabino-heptulosonate 7-phosphate synthetase (DDPA), EC 4.1.2.15
   D-Erythrose 4-phosphate + H2O + Phosphoenolpyruvate => 2-Dehydro-3-deoxy-D-arabino-heptonate 7-phosphate + phosphate  (cytosol)
   Genes: 592015.5.peg.2040
   MetaNetX MNXR1486

2. 3-dehydroquinate synthase (DHQS), EC 4.2.3.4
   2-Dehydro-3-deoxy-D-arabino-heptonate 7-phosphate => 3-Dehydroquinate + phosphate  (cytosol)
   Genes: 592015.5.peg.2036
   MetaNetX MNXR1594

3. 3-dehydroquinate dehydratase, irreversible (DHQTi), EC 4.2.1.10
   3-Dehydroquinate => 3-Dehydroshikimate + H2O  (cytosol)
   Genes: 592015.5.peg.628
   MetaNetX MNXR55233

4. shikimate dehydrogenase (SHK3Dr), EC 1.1.1.25
   3-Dehydroshikimate + H+ + NADPH <=> NADP+ + Shikimate  (cytosol)
   Genes: 592015.5.peg.629
   MetaNetX MNXR55917

5. shikimate kinase (SHKK), EC 2.7.1.71
   ATP + Shikimate => ADP + H+ + Shikimate 5-phosphate  (cytosol)
   Genes: 592015.5.2036_1.peg
   MetaNetX MNXR4842

6. 3-phosphoshikimate 1-carboxyvinyltransferase (PSCVT), EC 2.5.1.19
   Phosphoenolpyruvate + Shikimate 5-phosphate <=> 5-O-(1-Carboxyvinyl)-3-phosphoshikimate + phosphate  (cytosol)
   Genes: 592015.5.2038.peg
   MetaNetX MNXR4464

7. chorismate synthase (CHORS), EC 4.2.3.5
   5-O-(1-Carboxyvinyl)-3-phosphoshikimate => chorismate + phosphate  (cytosol)
   Genes: 592015.5.2037_9.peg
   MetaNetX MNXR1160

8. chorismate mutase (CHORM), EC 5.4.99.5
   chorismate => Prephenate  (cytosol)
   Genes: 592015.5.2035_10_13.peg
   MetaNetX MNXR1159

9. L-arogenate:2-oxoglutarate aminotransferase (LARGNAT), EC 2.6.1.57
   L-Arogenate + Oxaloacetate <=> L-aspartate + Prephenate  (cytosol)
   Genes: 592015.5.1300_21.peg or 592015.5.1371_21.peg or 592015.5.1637_21.peg or 592015.5.2229_21.peg or 592015.5.2239_21.peg or 592015.5.594_17_20.peg or 592015.5.594_17_20.peg
   MetaNetX MNXR8691

10. prephenate dehydratase (PPNDH), EC 4.2.1.51
   H+ + Prephenate => CO2 + H2O + keto-phenylpyruvate  (cytosol)
   Genes: 592015.5.2035_10_13.peg
   MetaNetX MNXR4404

11. Phenylalanine Transaminase (PHETA1), EC 2.6.1.1, 2.6.1.42, 2.6.1.5, 2.6.1.57, 2.6.1.58, 2.6.1.9
   2-Oxoglutarate + L-phenylalanine <=> L-glutamate + keto-phenylpyruvate  (cytosol)
   Genes: 592015.5.1300_21.peg or 592015.5.1371_21.peg or 592015.5.1637_21.peg or 592015.5.2229_21.peg or 592015.5.2239_21.peg or 592015.5.594_17_20.peg or 592015.5.594_17_20.peg
   Rhea 25155; KEGG R00694; MetaNetX MNXR102631